One subsystem of Gut microbiome atlas model msp_0987, a genome-scale metabolic model of unclassified Bacteroidales (metagenomic species pangenome msp_0987): 5 reactions.
The model file names no subsystems; reactions are grouped by the subsystem or pathway that their identifiers have in BiGG, VMH, KEGG or MetaCyc, so a group may be only a fragment of its pathway.

- H+ + H2CO3 ⇌ H2O + CO2 in the cytosol. Carbonic acid hydro-lyase (EC 4.2.1.1), no gene assigned.
- NADH + 2 H+ + Hydroxylamine → H2O + NAD + NH3 in the cytosol. Ammonia:(acceptor) oxidoreductase (EC 1.7.1.10, 1.7.99.1), no gene assigned.
- ADP + Carbamoylphosphate → ATP + H+ + Carbamate in the cytosol. ATP:carbamate phosphotransferase (EC 2.7.2.2), no gene assigned.
- 2 H+ + Nitrite + Cytochrome c2+ → H2O + Cytochrome c3+ + NO in the cytosol. Ferrocytochrome-c:oxygen oxidoreductase (EC 1.7.2.1), no gene assigned.
- 2 H2O + NH3 + 6 Cytochrome c3+ → 8 H+ + Nitrite + 6 Cytochrome c2+ in the cytosol. ammonia:ferricytochrome-c oxidoreductase (EC 1.7.2.2), no gene assigned.

Subsystem: Nitrogen metabolism